Acarbose and validamycin biosynthesis - Caldimonas brevitalea
KEGG pathway pbh00525
Organism: Caldimonas brevitalea (Prokaryotes > Bacteria > Betaproteobacteria > Caldimonas)
The steps and any description are KEGG's general ones. This genome's genes are matched to them by orthology.
Class: Metabolism > Biosynthesis of other secondary metabolites

Reactions:
- D-Glucose 1-phosphate => dTDP-glucose. dTTP + D-Glucose 1-phosphate <=> Diphosphate + dTDP-glucose (R02328, EC 2.7.7.24). Catalysed by glucose-1-phosphate thymidylyltransferase: AAW51_0143.
- dTDP-glucose => dTDP-4-oxo-6-deoxy-D-glucose. dTDP-glucose <=> dTDP-4-oxo-6-deoxy-D-glucose + H2O (R06513, EC 4.2.1.46). Catalysed by dTDP-glucose 4,6-dehydratase: AAW51_0141.
